XMP biosynthesis via salvage pathway in Mesorhizobium atlanticum

Class: Purine metabolism. Proteins placed by automatic annotation (unreviewed entries).

Sub-pathway: XMP from xanthine
Step 1 of 1: xanthine phosphoribosyltransferase (EC 2.4.2.22); hypoxanthine phosphoribosyltransferase (EC 2.4.2.8). Genes: gpt (DPM35_13120, A0A330GTL2)
  XMP + diphosphate = xanthine + 5-phospho-alpha-D-ribose 1-diphosphate [RHEA:10800]
  GMP + diphosphate = guanine + 5-phospho-alpha-D-ribose 1-diphosphate [RHEA:25424]
  IMP + diphosphate = hypoxanthine + 5-phospho-alpha-D-ribose 1-diphosphate [RHEA:17973]
